A KEGG organism pathway
Organism: Shewanella benthica (Prokaryotes > Bacteria > other Gammaproteobacteria > Shewanella)
Derived from the reference map by orthology, which does not show that the pathway is active here.

Genes
* recJ (SHEWBE_1473): ssDNA exonuclease, 5' --> 3'-specific [K07462; EC 3.1.-.-]
* ssb (SHEWBE_4415): Single-stranded DNA-binding protein [K03111]
* recF (SHEWBE_0578): gap repair protein [K03629]
* recO (SHEWBE_1633): DNA repair protein RecO [K03584]
* recR (SHEWBE_3226): gap repair protein [K06187]
* recA (SHEWBE_3828): DNA strand exchange and recombination protein with protease and nuclease activity [K03553]
* polA (SHEWBE_0675): fused DNA polymerase I 5'->3' exonuclease; 3'->5' polymerase; 3'->5' exonuclease [K02335; EC 2.7.7.7]
* ruvA (SHEWBE_2586): component of RuvABC resolvasome, regulatory subunit [K03550]
* ruvB (SHEWBE_2587): holliday junction helicase, subunit B [K03551; EC 5.6.2.4]
* ruvC (SHEWBE_2585): component of RuvABC resolvasome, endonuclease [K01159; EC 3.1.21.10]
* recG (SHEWBE_0229): ATP-dependent DNA helicase [K03655; EC 5.6.2.4]
* recB (SHEWBE_2525): RecBCD enzyme subunit RecB [K03582; EC 3.1.11.5]
* recC (SHEWBE_2526): RecBCD enzyme subunit RecC [K03583; EC 3.1.11.5]
* recD (SHEWBE_2524): exonuclease V (RecBCD complex), alpha chain [K03581; EC 3.1.11.5]
* dnaE (SHEWBE_1944): DNA polymerase III alpha subunit [K02337; EC 2.7.7.7]
* dnaN (SHEWBE_0577): DNA polymerase III, beta subunit [K02338; EC 2.7.7.7]
* SHEWBE_3230: DNA polymerase III, gamma and tau subunits [K02343; EC 2.7.7.7]
* SHEWBE_4031: DNA polymerase III, delta subunit [K02340; EC 2.7.7.7]
* SHEWBE_3044: DNA polymerase III, delta prime subunit [K02341; EC 2.7.7.7]
* SHEWBE_2896: putative DNA polymerase III [K02342; EC 2.7.7.7]
* SHEWBE_3294: Exonuclease [K02342; EC 2.7.7.7]
* SHEWBE_4178: DNA polymerase III, chi subunit [K02339; EC 2.7.7.7]
* priA (SHEWBE_0926): Primosome factor n' (replication factor Y) [K04066; EC 5.6.2.4]
* priB (SHEWBE_1106): primosomal protein N [K02686]
* SHEWBE_2147: putative Primosomal replication protein n'' [K04067]

This pathway is Homologous recombination - Shewanella benthica.
KEGG pathway sbk03440
Class: Genetic Information Processing > Replication and repair
